Pathway: Valine, leucine and isoleucine biosynthesis - Brevibacterium sp. CS2
KEGG pathway bri00290
Organism: Brevibacterium sp. CS2 (Prokaryotes > Bacteria > Actinomycetota > Brevibacterium)
The steps and any description are KEGG's general ones. This genome's genes are matched to them by orthology.
Class: Metabolism > Amino acid metabolism

[Valine/isoleucine biosynthesis, pyruvate => valine / 2-oxobutanoate => isoleucine (module M00019, complete in this genome)]
Step 1: Pyruvate => (S)-2-Acetolactate. (S)-2-Acetolactate + CO2 <=> 2 Pyruvate (R00226, EC 2.2.1.6). Catalysed by acetolactate synthase I/II/III large subunit: FDF13_02910, FDF13_05745, FDF13_07385, FDF13_10385, FDF13_14085; acetolactate synthase I/III small subunit: ilvN (FDF13_14080).
Step 2: (S)-2-Acetolactate <=> 3-Hydroxy-3-methyl-2-oxobutanoic acid (R05071, EC 1.1.1.86). Catalysed by ketol-acid reductoisomerase: ilvC (FDF13_14075).
Step 3: 3-Hydroxy-3-methyl-2-oxobutanoic acid <=> (R)-2,3-Dihydroxy-3-methylbutanoate. (R)-2,3-Dihydroxy-3-methylbutanoate + NADP+ <=> 3-Hydroxy-3-methyl-2-oxobutanoic acid + NADPH + H+ (R04440, EC 1.1.1.86). Catalysed by ketol-acid reductoisomerase: ilvC.
- Alternative to steps 2-3: (S)-2-Acetolactate => (R)-2,3-Dihydroxy-3-methylbutanoate. (R)-2,3-Dihydroxy-3-methylbutanoate + NADP+ <=> (S)-2-Acetolactate + NADPH + H+ (R04439, EC 1.1.1.86). Catalysed by ketol-acid reductoisomerase: ilvC.
Step 4: (R)-2,3-Dihydroxy-3-methylbutanoate => 3-Methyl-2-oxobutanoic acid. (R)-2,3-Dihydroxy-3-methylbutanoate <=> 3-Methyl-2-oxobutanoic acid + H2O (R04441, EC 4.2.1.9). Catalysed by dihydroxy-acid dehydratase: ilvD (FDF13_14205).
Step 5: 3-Methyl-2-oxobutanoic acid => L-Valine. L-Valine + 2-Oxoglutarate <=> 3-Methyl-2-oxobutanoic acid + L-Glutamate (R01214, EC 2.6.1.42). Catalysed by branched-chain amino acid aminotransferase: FDF13_14040.
Step 6: New starting compound: 2-Oxobutanoate => (S)-2-Aceto-2-hydroxybutanoate. Pyruvate + 2-Oxobutanoate <=> (S)-2-Aceto-2-hydroxybutanoate + CO2 (R08648, EC 2.2.1.6). Catalysed by acetolactate synthase I/II/III large subunit: FDF13_02910, FDF13_05745, FDF13_07385, FDF13_10385, FDF13_14085; acetolactate synthase I/III small subunit: ilvN.
Step 7: (S)-2-Aceto-2-hydroxybutanoate <=> (R)-3-Hydroxy-3-methyl-2-oxopentanoate (R05069, EC 1.1.1.86). Catalysed by ketol-acid reductoisomerase: ilvC.
Step 8: (R)-3-Hydroxy-3-methyl-2-oxopentanoate <=> (R)-2,3-Dihydroxy-3-methylpentanoate. (R)-2,3-Dihydroxy-3-methylpentanoate + NADP+ <=> (R)-3-Hydroxy-3-methyl-2-oxopentanoate + NADPH + H+ (R05068, EC 1.1.1.86). Catalysed by ketol-acid reductoisomerase: ilvC.
Step 9: (R)-2,3-Dihydroxy-3-methylpentanoate => (S)-3-Methyl-2-oxopentanoic acid. (R)-2,3-Dihydroxy-3-methylpentanoate <=> (S)-3-Methyl-2-oxopentanoic acid + H2O (R05070, EC 4.2.1.9). Catalysed by dihydroxy-acid dehydratase: ilvD.
Step 10: (S)-3-Methyl-2-oxopentanoic acid => L-Isoleucine. L-Isoleucine + 2-Oxoglutarate <=> (S)-3-Methyl-2-oxopentanoic acid + L-Glutamate (R02199, EC 2.6.1.42). Catalysed by branched-chain amino acid aminotransferase: FDF13_14040.

[Leucine biosynthesis, 2-oxoisovalerate => 2-oxoisocaproate (module M00432, complete in this genome)]
Step 1: 3-Methyl-2-oxobutanoic acid + Acetyl-CoA => alpha-Isopropylmalate. alpha-Isopropylmalate + CoA <=> Acetyl-CoA + 3-Methyl-2-oxobutanoic acid + H2O (R01213, EC 2.3.3.13). Catalysed by 2-isopropylmalate synthase: leuA (FDF13_12315).
Step 2: alpha-Isopropylmalate <=> (2R,3S)-3-Isopropylmalate. alpha-Isopropylmalate <=> 2-Isopropylmaleate + H2O (R03968, EC 4.2.1.33). Catalysed by 3-isopropylmalate/(R)-2-methylmalate dehydratase large subunit: leuC (FDF13_13950); 3-isopropylmalate/(R)-2-methylmalate dehydratase small subunit: leuD (FDF13_13945). Then: (2R,3S)-3-Isopropylmalate <=> 2-Isopropylmaleate + H2O (R04001, EC 4.2.1.33). Catalysed by 3-isopropylmalate/(R)-2-methylmalate dehydratase large subunit: leuC; 3-isopropylmalate/(R)-2-methylmalate dehydratase small subunit: leuD.
Step 3: (2R,3S)-3-Isopropylmalate => 4-Methyl-2-oxopentanoate. (2R,3S)-3-Isopropylmalate + NAD+ <=> (2S)-2-Isopropyl-3-oxosuccinate + NADH + H+ (R04426, EC 1.1.1.85). Catalysed by 3-isopropylmalate dehydrogenase: FDF13_14045. Then: 4-Methyl-2-oxopentanoate + CO2 <=> (2S)-2-Isopropyl-3-oxosuccinate (R01652). Non-enzymatic.

[Isoleucine biosynthesis, pyruvate => 2-oxobutanoate (module M00535, partly present)]
Step 1: Pyruvate => (R)-2-Methylmalate. Reaction R07399. No gene is listed for this step.
Step 2: (R)-2-Methylmalate => 2-Methylmaleate. (R)-2-Methylmalate <=> 2-Methylmaleate + H2O (R03896, EC 4.2.1.35). Catalysed by 3-isopropylmalate/(R)-2-methylmalate dehydratase large subunit: leuC; 3-isopropylmalate/(R)-2-methylmalate dehydratase small subunit: leuD.
Step 3: 2-Methylmaleate => D-erythro-3-Methylmalate. 2-Methylmaleate + H2O <=> D-erythro-3-Methylmalate (R03898, EC 4.2.1.35). Catalysed by 3-isopropylmalate/(R)-2-methylmalate dehydratase large subunit: leuC; 3-isopropylmalate/(R)-2-methylmalate dehydratase small subunit: leuD.
Step 4: D-erythro-3-Methylmalate => 2-Oxobutanoate. 2-Oxobutanoate + CO2 + NADH + H+ <=> D-erythro-3-Methylmalate + NAD+ (R00994, EC 1.1.1.85). Catalysed by 3-isopropylmalate dehydrogenase: FDF13_14045.

[Further reactions]
- L-Threonine => 2-Oxobutanoate. L-Threonine <=> 2-Oxobutanoate + Ammonia (R00996, EC 4.3.1.19). Catalysed by threonine dehydratase: ilvA (FDF13_01935), FDF13_08460.
- 3-Methyl-2-oxobutanoic acid <=> L-Valine. L-Valine + Pyruvate <=> 3-Methyl-2-oxobutanoic acid + L-Alanine (R01215, EC 2.6.1.66). Catalysed by alanine-synthesizing transaminase: FDF13_04225.
- 3-Methyl-2-oxobutanoic acid => L-Valine. L-Valine + H2O + NAD+ <=> 3-Methyl-2-oxobutanoic acid + Ammonia + NADH + H+ (R01434, EC 1.4.1.9). Catalysed by leucine dehydrogenase: FDF13_05470.
- (S)-3-Methyl-2-oxopentanoic acid => L-Isoleucine. L-Isoleucine + NAD+ + H2O <=> (S)-3-Methyl-2-oxopentanoic acid + Ammonia + NADH + H+ (R02196, EC 1.4.1.9). Catalysed by leucine dehydrogenase: FDF13_05470.
- L-Leucine <=> 4-Methyl-2-oxopentanoate. L-Leucine + H2O + NAD+ <=> 4-Methyl-2-oxopentanoate + Ammonia + NADH + H+ (R01088, EC 1.4.1.9). Catalysed by leucine dehydrogenase: FDF13_05470.
- L-Leucine <=> 4-Methyl-2-oxopentanoate. L-Leucine + 2-Oxoglutarate <=> 4-Methyl-2-oxopentanoate + L-Glutamate (R01090, EC 2.6.1.42). Catalysed by branched-chain amino acid aminotransferase: FDF13_14040.

[Compounds on the reference map, across all species]
Pyruvate; Acetyl-CoA; 2-Oxobutanoate; L-Leucine; 3-Methyl-2-oxobutanoic acid; L-Valine; L-Threonine; 4-Methyl-2-oxopentanoate; L-Isoleucine; (S)-3-Methyl-2-oxopentanoic acid; 2-Methylmaleate; alpha-Isopropylmalate; (R)-2-Methylmalate; 2-Isopropylmaleate; 3-Hydroxy-3-methyl-2-oxobutanoic acid; (2S)-2-Isopropyl-3-oxosuccinate; (R)-2,3-Dihydroxy-3-methylbutanoate; (2R,3S)-3-Isopropylmalate; (S)-2-Aceto-2-hydroxybutanoate; (R)-2,3-Dihydroxy-3-methylpentanoate; (S)-2-Acetolactate; D-erythro-3-Methylmalate; (R)-3-Hydroxy-3-methyl-2-oxopentanoate

[Modules complete in this genome]
- Valine/isoleucine biosynthesis, pyruvate => valine / 2-oxobutanoate => isoleucine (M00019)
- Isoleucine biosynthesis, threonine => 2-oxobutanoate => isoleucine (M00570)
- Leucine biosynthesis, 2-oxoisovalerate => 2-oxoisocaproate (M00432)

[Related pathways]
- Glycine, serine and threonine metabolism; Valine, leucine and isoleucine degradation; Pyruvate metabolism
